A KEGG organism pathway
Organism: Aerococcus tenax (Prokaryotes > Bacteria > Bacilli > Aerococcus)
Projected from a reference pathway through KEGG orthologs, so not all of it need apply to this organism.

[Reactions]
- D-Fructose 6-phosphate => D-Fructose 1,6-bisphosphate. ATP + D-Fructose 6-phosphate <=> ADP + D-Fructose 1,6-bisphosphate (R00756, EC 2.7.1.11). Catalysed by 6-phosphofructokinase 1: pfkA (DBT50_009405).
- D-Fructose 1,6-bisphosphate => D-Fructose 6-phosphate. D-Fructose 1,6-bisphosphate + H2O <=> D-Fructose 6-phosphate + Orthophosphate (R00762, EC 3.1.3.11). Catalysed by fructose-1,6-bisphosphatase III: DBT50_0001640.
- D-Fructose 1,6-bisphosphate <=> D-Glyceraldehyde 3-phosphate. D-Fructose 1,6-bisphosphate <=> Glycerone phosphate + D-Glyceraldehyde 3-phosphate (R01068, EC 4.1.2.13). Catalysed by fructose-bisphosphate aldolase, class II: DBT50_006900.
- D-Glyceraldehyde 3-phosphate <=> Glycerone phosphate (R01015, EC 5.3.1.1). Catalysed by triosephosphate isomerase (TIM): tpiA (DBT50_009770).
- D-Fructose 1-phosphate <=> Glycerone phosphate + D-Glyceraldehyde (R02568, EC 4.1.2.13). Catalysed by fructose-bisphosphate aldolase, class II: DBT50_006900.
- D-Fructose 1-phosphate => D-Fructose 1,6-bisphosphate. ATP + D-Fructose 1-phosphate <=> ADP + D-Fructose 1,6-bisphosphate (R13203, EC 2.7.1.56). Catalysed by 1-phosphofructokinase: pfkB (DBT50_10055).
- D-Fructose => D-Fructose 1-phosphate. Protein N(pi)-phospho-L-histidine + D-Fructose <=> Protein histidine + D-Fructose 1-phosphate (R03232, EC 2.7.1.202). Catalysed by fructose PTS system EIIBC or EIIC component: DBT50_009735.
- D-Mannose => D-Mannose 6-phosphate. Protein N(pi)-phospho-L-histidine + D-Mannose <=> Protein histidine + D-Mannose 6-phosphate (R02630, EC 2.7.1.191). Catalysed by mannose PTS system EIIA component: DBT50_0002715; mannose PTS system EIID component: DBT50_0002700.
- D-Sorbitol => Sorbitol 6-phosphate. Protein N(pi)-phospho-L-histidine + D-Sorbitol <=> Protein histidine + Sorbitol 6-phosphate (R05820, EC 2.7.1.198). Catalysed by glucitol/sorbitol PTS system EIIA component: DBT50_0001665; glucitol/sorbitol PTS system EIIB component: DBT50_0001670; glucitol/sorbitol PTS system EIIC component: DBT50_0001675.
- Sorbitol 6-phosphate <=> D-Fructose 6-phosphate. Sorbitol 6-phosphate + NAD+ <=> D-Fructose 6-phosphate + NADH + H+ (R07133, EC 1.1.1.140). Catalysed by sorbitol-6-phosphate 2-dehydrogenase: DBT50_0001690.
- D-Mannitol 1-phosphate <=> D-Fructose 6-phosphate. D-Mannitol 1-phosphate + NAD+ <=> D-Fructose 6-phosphate + NADH + H+ (R00758, EC 1.1.1.17). Catalysed by mannitol-1-phosphate 5-dehydrogenase: DBT50_007195.
- Mannitol => D-Mannitol 1-phosphate. Protein N(pi)-phospho-L-histidine + Mannitol <=> Protein histidine + D-Mannitol 1-phosphate (R02704, EC 2.7.1.197). Catalysed by mannitol PTS system EIIA component: DBT50_007190; mannitol PTS system EIICBA or EIICB component: DBT50_007180.

The pathway described above: Fructose and mannose metabolism - Aerococcus tenax
KEGG pathway atj00051
Class: Metabolism > Carbohydrate metabolism
